One subsystem of EMBL GEMs Corynebacterium nuruki S6 4, a genome-scale metabolic model of Corynebacterium nuruki S6 4: 6 reactions and 2 genes.
The model file names no subsystems; reactions are grouped by the subsystem or pathway that their identifiers have in BiGG, VMH, KEGG or MetaCyc, so a group may be only a fragment of its pathway.

1. 3-hydroxyacyl-CoA dehydratase (3-hydroxyisobutyryl-CoA) (mitochondria), EC 4.2.1.17
   H2O + 2-Methylprop-2-enoyl-CoA → (S)-3-Hydroxyisobutyryl-CoA  (cytosol)

2. 2 Methylprop 2 enoyl CoA  2 Methylbut 2 enoyl CoA, EC 4.2.1.17
   H2O + Trans-2-Methylbut-2-enoyl-CoA ⇌ (S)-3-Hydroxy-2-methylbutyryl-CoA  (cytosol)
   Genes: WP_010121956.1

3. 3 hydroxyacyl CoA dehydrogenase  2 Methylacetoacetyl CoA, EC 1.1.1.35
   NAD+ + (S)-3-Hydroxy-2-methylbutyryl-CoA ⇌ H+ + NADH + 2-Methyl-3-acetoacetyl-CoA  (cytosol)

4. 2-Methylacetyl-CoA thiolase, EC 2.3.1.9
   CoA + 2-Methyl-3-acetoacetyl-CoA → Acetyl-CoA + Propanoyl-CoA  (cytosol)
   Genes: WP_010121807.1

5. 2-oxoisovalerate dehydrogenase (acylating; 3-methyl-2-oxobutanoate), EC 1.2.1.25
   3-Methyl-2-oxobutanoate + CoA + NAD+ → CO2 + NADH + Isobutyryl-CoA  (cytosol)

6. 2-oxoisovalerate dehydrogenase (acylating; 3-methyl-2-oxopentanoate), EC 1.2.1.25
   (S)-3-Methyl-2-oxopentanoate + CoA + NAD+ → CO2 + NADH + 2-Methylbutanoyl-CoA  (cytosol)

Subsystem: Valine, leucine and isoleucine degradation